Carbohydrate-active enzymes of one genome, by CAZy family (locus or protein name [GenBank protein]).
Glycoside Hydrolases (GH) in 23 proteins; GlycosylTransferases (GT) in 52 proteins; Carbohydrate Esterases (CE) in 5 proteins; Carbohydrate-Binding Modules (CBM) in 4 proteins

GH1 (1): K4K96_03795 [UWR93194.1]
GH3 (1): K4K96_05460 (NagZ) [UWR93509.1]
GH13 (1): K4K96_03820 [UWR93199.1]
GH16 (1): K4K96_18275 [UWR94242.1]
GH18+CE4+GT2 (1): K4K96_00730 [UWR92620.1]
GH23 (4): K4K96_06960 [UWR93790.1]; K4K96_08845 [UWR90838.1]; K4K96_13670 [UWR91737.1]; K4K96_02995 [UWR93039.1]
GH25 (1): K4K96_14180 [UWR91837.1]
GH36 (1): K4K96_03565 [UWR93150.1]
GH42 (1): K4K96_03535 [UWR93144.1]
GH102 (1): K4K96_17000 [UWR92363.1]
GH103 (5): K4K96_17615 [UWR92479.1]; K4K96_18645 [UWR94313.1]; K4K96_18585 [UWR94302.1]; K4K96_06140 [UWR93637.1]; K4K96_15315 [UWR92050.1]
GH108 (1): K4K96_08400 [UWR94058.1]
GH186 (1): K4K96_06045 [UWR93618.1]
GH188 (1): K4K96_06420 [UWR93692.1]
GHnc (2): K4K96_17245 [UWR92409.1]; K4K96_16070 [UWR92185.1]
GT1 (2): K4K96_02045 [UWR92860.1]; K4K96_02025 [UWR92856.1]
GT2 (15): K4K96_03235 [UWR93085.1]; K4K96_02610 [UWR92964.1]; K4K96_08145 [UWR94015.1]; K4K96_18905 [UWR94440.1]; K4K96_02605 [UWR92963.1]; K4K96_18285 [UWR94244.1]; K4K96_18315 [UWR94418.1]; K4K96_18310 [UWR94249.1]; K4K96_02560 [UWR92954.1]; K4K96_06040 (MdoH) [UWR93617.1]; K4K96_18290 [UWR94245.1]; K4K96_18675 [UWR94444.1]; K4K96_00980 [UWR92661.1]; K4K96_02585 [UWR92959.1]; K4K96_02450 [UWR92933.1]
GT4 (6): K4K96_04955 [UWR93415.1]; K4K96_18680 [UWR94445.1]; K4K96_02040 [UWR92859.1]; K4K96_02555 [UWR92953.1]; K4K96_18845 [UWR94428.1]; K4K96_02035 (fragment) [UWR92858.1]
GT11 (1): K4K96_15945 [UWR92161.1]
GT14 (2): K4K96_13955 [UWR91793.1]; K4K96_17365 [UWR92433.1]
GT19 (1): K4K96_07055 (LpxB) [UWR93809.1]
GT25 (1): K4K96_15920 [UWR92156.1]
GT26 (1): K4K96_02600 [UWR92962.1]
GT28 (1): K4K96_04675 [UWR93359.1]
GT30 (2): K4K96_04960 [UWR93416.1]; K4K96_16165 [UWR92204.1]
GT32+GTnc (1): K4K96_10705 [UWR91185.1]
GT41 (3): K4K96_07635 [UWR93919.1]; K4K96_08540 [UWR94086.1]; K4K96_15045 [UWR91998.1]
GT51 (4): K4K96_17445 (MtgA) [UWR92446.1]; K4K96_09535 [UWR90966.1]; K4K96_13890 [UWR91780.1]; K4K96_00435 (PbpC) [UWR92561.1]
GT107+GT107 (1): K4K96_04320 [UWR93293.1]
GT119 (2): K4K96_12420 (RodA) [UWR91500.1]; K4K96_04670 (FtsW) [UWR93358.1]
GTnc (7): K4K96_10710 [UWR91186.1]; K4K96_11500 [UWR91333.1]; K4K96_16625 [UWR94217.1]; K4K96_18320 [UWR94250.1]; K4K96_05340 [UWR93488.1]; K4K96_17360 [UWR92432.1]; K4K96_05775 [UWR93564.1]
CE4 (1): K4K96_02645 (PuuE) [UWR92971.1]
CE9 (2): K4K96_13095 (NagA) [UWR91630.1]; K4K96_10055 [UWR91060.1]
CE11 (1): K4K96_04720 (LpxC) [UWR93368.1]
CBM50 (3): K4K96_00175 [UWR92518.1]; K4K96_09055 [UWR90877.1]; K4K96_00170 [UWR92517.1]
CBM50+CBM50 (1): K4K96_05245 [UWR93471.1]

Name of this entry: Phaeobacter inhibens M643.